Organism: Chenopodium quinoa
Source: MapMan bin assignment (PLAZA 5.0)

Genes assigned to this bin (7):
- LOC110692352 (peroxygenase-like)
- LOC110715961 (probable peroxygenase 5)
- AUR62016175
- AUR62028370
- LOC110715953 (probable peroxygenase 5)
- AUR62025383
- LOC110721886 (probable peroxygenase 4)

MapMan bin: Lipid metabolism > lipid droplet-associated activities > peroxygenase (CALEOSIN/CLO/PXG)
Identifier: 5.9.3
Parent bin: Lipid metabolism > lipid droplet-associated activities
